Chlorophyll degradation in Cannabis sativa

Class: Porphyrin-containing compound metabolism. Proteins placed by automatic annotation (unreviewed entries).

Member: chlorophyllase (EC 3.1.1.14). Genes: G4B88_003042 (A0A7J6H461), LOC115721858 (A0A803Q1H2)
  a chlorophyll + H2O = a chlorophyllide + phytol + H(+) [RHEA:19605]
Other members. Genes: G4B88_023214 (A0A7J6DYG7), G4B88_022113 (A0A7J6FGD3), G4B88_020106 (A0A7J6GLH8), G4B88_016844 (A0A7J6GNE4), G4B88_016806 (A0A7J6GQ48), G4B88_028041 (A0A7J6HLJ3), LOC115724631 (A0AB40EBN3)
